Arginine and proline metabolism in Noviherbaspirillum humi U15
Subsystem of EMBL GEMs Noviherbaspirillum humi U15, a genome-scale metabolic model of Noviherbaspirillum humi U15. It holds 33 reactions and 34 genes.
The model file names no subsystems; reactions are grouped by the subsystem or pathway that their identifiers have in BiGG, VMH, KEGG or MetaCyc, so a group may be only a fragment of its pathway.

1. Acetylornithine deacetylase, EC 3.5.1.16
   N2-Acetyl-L-ornithine + H2O → Acetate + Ornithine  (cytosol)
   Genes: WP_089398837.1 or WP_089400532.1

2. Ornithine carbamoyltransferase, EC 2.1.3.3
   Carbamoyl phosphate + Ornithine ⇌ L-Citrulline + H+ + Phosphate  (cytosol)
   Genes: WP_089399245.1

3. Argininosuccinate synthase, EC 6.3.4.5
   L-Aspartate + ATP + L-Citrulline → AMP + N(omega)-(L-Arginino)succinate + H+ + Diphosphate  (cytosol)
   Genes: WP_089399244.1

4. Argininosuccinate lyase, EC 4.3.2.1
   N(omega)-(L-Arginino)succinate ⇌ L-Arginine + Fumarate  (cytosol)
   Genes: WP_089399244.1 or WP_089399321.1

5. Arginine decarboxylase, EC 4.1.1.19
   L-Arginine + H+ → Agmatine + CO2  (cytosol)
   Genes: WP_089398031.1

6. Ornithine cyclodeaminase, EC 4.3.1.12
   Ornithine → Ammonium + L-Proline  (cytosol)
   Genes: WP_089397421.1

7. Proline dehydrogenase, EC 1.5.99.8
   FAD + L-Proline → 1-Pyrroline-5-carboxylate + FADH2 + H+  (cytosol)
   Genes: WP_089397413.1

8. 1-pyrroline-5-carboxylate dehydrogenase, EC 1.5.1.12
   1-Pyrroline-5-carboxylate + 2 H2O + NAD+ → L-Glutamate + H+ + NADH  (cytosol)
   Genes: WP_089397413.1

9. N-acetylglutamate synthase, EC 2.3.1.1
   Acetyl-CoA + L-Glutamate → N-Acetyl-L-glutamate + CoA + H+  (cytosol)
   Genes: WP_089397758.1 or WP_089398479.1

10. Acetylglutamate kinase, EC 2.7.2.8
   N-Acetyl-L-glutamate + ATP → N-Acetyl-L-glutamyl 5-phosphate + ADP  (cytosol)
   Genes: WP_089397591.1

11. N-acetyl-g-glutamyl-phosphate reductase, EC 1.2.1.38
   N-Acetyl-L-glutamate 5-semialdehyde + NADP+ + Phosphate ⇌ N-Acetyl-L-glutamyl 5-phosphate + H+ + NADPH  (cytosol)
   Genes: WP_089401309.1

12. Acetylornithine transaminase, EC 2.6.1.11
   N2-Acetyl-L-ornithine + 2-Oxoglutarate ⇌ N-Acetyl-L-glutamate 5-semialdehyde + L-Glutamate  (cytosol)
   Genes: WP_089400220.1

13. N-acetylornithine deacetylase
   N-Acetyl-L-glutamate 5-semialdehyde + H2O → Acetate + L-Glutamate 5-semialdehyde  (cytosol)
   Genes: WP_089398837.1 or WP_089400532.1

14. L-glutamate 5-semialdehyde dehydratase (spontaneous)
   L-Glutamate 5-semialdehyde → 1-Pyrroline-5-carboxylate + H+ + H2O  (cytosol)
   Genes: none (spontaneous)

15. Pyrroline-5-carboxylate reductase, EC 1.5.1.2
   1-Pyrroline-5-carboxylate + 2 H+ + NADPH → NADP+ + L-Proline  (cytosol)
   Genes: WP_089400769.1

16. Glutamate 5-kinase, EC 2.7.2.11
   ATP + L-Glutamate → ADP + L-Glutamate 5-phosphate  (cytosol)
   Genes: WP_089397771.1

17. Glutamate-5-semialdehyde dehydrogenase, EC 1.2.1.41
   L-Glutamate 5-phosphate + H+ + NADPH → L-Glutamate 5-semialdehyde + NADP+ + Phosphate  (cytosol)
   Genes: WP_089398519.1

18. 2-keto-4-methylthiobutyrate transamination, EC 2.6.1.5, 2.6.1.57
   L-Glutamate + 2-keto-4-methylthiobutyrate → 2-Oxoglutarate + L-Methionine  (cytosol)
   Genes: WP_089397998.1 or WP_089399823.1

19. 4-aminobutyrate transaminase, EC 2.6.1.19
   4-Aminobutanoate + 2-Oxoglutarate → L-Glutamate + Succinic semialdehyde  (cytosol)

20. Succinate-semialdehyde dehydrogenase (NAD), EC 1.2.1.24
   H2O + NAD+ + Succinic semialdehyde → 2 H+ + NADH + Succinate  (cytosol)
   Genes: WP_089397473.1 or WP_089398590.1 or WP_089400132.1 or WP_089400549.1 or WP_089400633.1

21. Succinate-semialdehyde dehydrogenase (NADP), EC 1.2.1.79
   H2O + NADP+ + Succinic semialdehyde → 2 H+ + NADPH + Succinate  (cytosol)
   Genes: WP_089397473.1 or WP_089398590.1 or WP_089400132.1 or WP_089400633.1 or WP_089400980.1 or WP_089401164.1

22. Ornithine transaminase, EC 2.6.1.13
   2-Oxoglutarate + Ornithine → L-Glutamate + L-Glutamate 5-semialdehyde  (cytosol)
   Genes: WP_089397532.1 or WP_089400220.1

23. Putrescine Transaminase, EC 2.6.1.82
   2-Oxoglutarate + Putrescine → 4-Aminobutanal + L-Glutamate  (cytosol)

24. Aminobutyraldehyde dehydrogenase, EC 1.2.1.3
   4-Aminobutanal + H2O + NAD+ → 4-Aminobutanoate + 2 H+ + NADH  (cytosol)
   Genes: WP_089400383.1 or WP_089400633.1

25. Adenosylmethionine decarboxylase, EC 4.1.1.50
   S-Adenosyl-L-methionine + H+ → S-Adenosylmethioninamine + CO2  (cytosol)
   Genes: WP_089397734.1

26. Spermidine synthase, EC 2.5.1.16
   S-Adenosylmethioninamine + Putrescine → 5-Methylthioadenosine + H+ + Spermidine  (cytosol)
   Genes: WP_089397737.1

27. Methylthioadenosine nucleosidase, EC 3.2.2.9
   5-Methylthioadenosine + H2O → 5-Methylthio-D-ribose + Adenine  (cytosol)
   Genes: WP_089397410.1

28. 5-methylthioribose kinase, EC 2.7.1.100
   5-Methylthio-D-ribose + ATP → ADP + H+ + 5-Methylthio-5-deoxy-D-ribose 1-phosphate  (cytosol)

29. 5-methylthioribose-1-phosphate isomerase, EC 5.3.1.23
   5-Methylthio-5-deoxy-D-ribose 1-phosphate ⇌ 5-Methylthio-5-deoxy-D-ribulose 1-phosphate  (cytosol)

30. 5-Methylthio-5-deoxy-D-ribulose 1-phosphate dehydratase, EC 4.2.1.109
   5-Methylthio-5-deoxy-D-ribulose 1-phosphate → H2O + 2,3-diketo-5-methylthio-1-phosphopentane  (cytosol)

31. 2,3-diketo-5-methylthio-1-phosphopentane degradation reaction
   3 H2O + 2 NAD+ + 2,3-diketo-5-methylthio-1-phosphopentane → Formate + 4 H+ + 2 NADH + Phosphate + 2-keto-4-methylthiobutyrate  (cytosol)

32. Aminopeptidase (pro-gly)
   H2O + L-Prolinylglycine → Glycine + L-Proline  (cytosol)
   Genes: WP_089398400.1 or WP_089399270.1

33. Carbamoyl-phosphate synthase (glutamine-hydrolysing), EC 6.3.5.5
   2 ATP + L-Glutamine + H2O + Bicarbonate → 2 ADP + Carbamoyl phosphate + L-Glutamate + 2 H+ + Phosphate  (cytosol)
   Genes: WP_089401597.1 or WP_089401598.1 or (WP_089401597.1 and WP_089401598.1)

Genes: WP_089400383.1, WP_089400633.1, WP_089397591.1, WP_089397758.1, WP_089398479.1, WP_089398837.1, WP_089400532.1, WP_089400220.1, WP_089397734.1, WP_089401309.1, WP_089398400.1, WP_089399270.1, WP_089398031.1, WP_089399244.1, WP_089399321.1, WP_089401597.1, WP_089401598.1, WP_089398519.1, WP_089397771.1, WP_089397410.1, WP_089399245.1, WP_089397421.1, WP_089397532.1, WP_089397413.1, WP_089400769.1, WP_089397737.1, WP_089397473.1, WP_089398590.1, WP_089400132.1, WP_089400549.1, WP_089400980.1, WP_089401164.1, WP_089397998.1, WP_089399823.1